# Photosynthesis > calvin cycle > ribulose-1,5-bisphosphat carboxylase/oxygenase (RuBisCo) activity > RuBisCo assembly > assembly factor (RAF1)

Organism: Phyllostachys edulis
Source: MapMan bin assignment (PLAZA 5.0)

Genes assigned to this bin (1):
- PH02Gene28886

Identifier: 1.2.1.2.5
Parent bin: Photosynthesis > calvin cycle > ribulose-1,5-bisphosphat carboxylase/oxygenase (RuBisCo) activity > RuBisCo assembly
